Organism: Ananas comosus
Source: MapMan bin assignment (PLAZA 5.0)

Carbamoyl phosphate synthetase heterodimer (4):
- Aco007091
- Aco010178
- Aco027278
- LOC109722189 (carbamoyl-phosphate synthase large chain, chloroplastic)

Aspartate transcarbamoylase (1):
- LOC109720796 (aspartate carbamoyltransferase, chloroplastic)

Dihydroorotase (1):
LOC109717699

Dihydroorotate dehydrogenase (1):
LOC109713510

UMP synthase (1):
LOC109709537

CTP synthetase (3):
Aco013728, LOC109717461, LOC109710934

MapMan bin: Nucleotide metabolism > pyrimidines > de novo biosynthesis
Identifier: 6.2.1
Parent bin: Nucleotide metabolism > pyrimidines
Child terms with annotated genes: Nucleotide metabolism > pyrimidines > de novo biosynthesis > carbamoyl phosphate synthetase heterodimer (4); Nucleotide metabolism > pyrimidines > de novo biosynthesis > aspartate transcarbamoylase (1); Nucleotide metabolism > pyrimidines > de novo biosynthesis > dihydroorotase (1); Nucleotide metabolism > pyrimidines > de novo biosynthesis > dihydroorotate dehydrogenase (1); Nucleotide metabolism > pyrimidines > de novo biosynthesis > UMP synthase (1); Nucleotide metabolism > pyrimidines > de novo biosynthesis > CTP synthetase (3)
